Organism: Desulfatibacillum alkenivorans DSM 16219. Proteins placed by automatic annotation (unreviewed entries).

Member: 6-carboxytetrahydropterin synthase (EC 4.1.2.50). Genes: SAMN02745216_02371 (A0A1M6MMJ5), SAMN02745216_04388 (A0A1M6WRG1)
  7,8-dihydroneopterin 3'-triphosphate + H2O = 6-carboxy-5,6,7,8-tetrahydropterin + triphosphate + acetaldehyde + 2 H(+) [RHEA:27966]
Member: 7-carboxy-7-deazaguanine synthase (EC 4.3.99.3). Genes: queE (SAMN02745216_02372, A0A1M6MMN2)
  6-carboxy-5,6,7,8-tetrahydropterin + H(+) = 7-carboxy-7-carbaguanine + NH4(+) [RHEA:27974]
Member: 7-cyano-7-deazaguanine synthase (EC 6.3.4.20). Genes: queC (SAMN02745216_02373, A0A1M6MMM0)
  7-carboxy-7-carbaguanine + NH4(+) + 2 ATP = 7-cyano-7-carbaguanine + 2 AMP + 2 diphosphate + 2 H(+) [RHEA:27982]

Pathway: 7-cyano-7-deazaguanine biosynthesis (purine metabolism) in Desulfatibacillum alkenivorans DSM 16219.
